Heme biosynthesis in Halodesulfurarchaeum formicicum HTSR1

Genome GCF_001767315.1 (Euryarchaeota); 10 of 14 orthologous groups present.

- GlnS, Glutamyl-tRNA synthetase (COG0008; EC 6.1.1.17): HTSR_RS03740 (WP_070364686.1, 584 aa)
  tRNA(Glu) + L-glutamate + ATP = L-glutamyl-tRNA(Glu) + AMP + diphosphate
- HemA, Glutamyl-tRNA reductase (COG0373; EC 1.2.1.70): HTSR_RS00625 (WP_157754346.1, 418 aa)
  (S)-4-amino-5-oxopentanoate + tRNA(Glu) + NADP(+) = L-glutamyl-tRNA(Glu) + NADPH + H(+)
- HemL, Glutamate-1-semialdehyde aminotransferase (COG0001; EC 5.4.3.8): HTSR_RS06125 (WP_070365118.1, 443 aa)
  (S)-4-amino-5-oxopentanoate = 5-aminolevulinate
- HemB, Delta-aminolevulinic acid dehydratase (porphobilinogen synthase) (COG0113; EC 4.2.1.24): HTSR_RS00300 (WP_070364055.1, 326 aa)
  2 5-aminolevulinate = porphobilinogen + 2 H2O + H(+)
- HemC, Porphobilinogen deaminase (COG0181; EC 2.5.1.61): HTSR_RS00285 (WP_070364053.1, 356 aa)
  4 porphobilinogen + H2O = hydroxymethylbilane + 4 NH4(+)
- HemD, Uroporphyrinogen-III synthase (COG1587; EC 4.2.1.75): HTSR_RS00280 (WP_070364052.1, 241 aa)
  hydroxymethylbilane = uroporphyrinogen III + H2O
- HemE, Uroporphyrinogen-III decarboxylase (COG0407; EC 4.1.1.37): HTSR_RS06540 (WP_070365200.1, 335 aa), HTSR_RS08350 (WP_083258907.1, 431 aa), HTSR_RS08385 (WP_070365542.1, 425 aa)
  uroporphyrinogen III + 4 H(+) = coproporphyrinogen III + 4 CO2
- HemY, Protoporphyrinogen IX oxidase (COG1232; EC 1.3.3.4): HTSR_RS00615 (WP_070364113.1, 421 aa), HTSR_RS01480 (WP_070364271.1, 435 aa), HTSR_RS02310 (WP_070364423.1, 417 aa)
  protoporphyrinogen IX + 3 O2 = protoporphyrin IX + 3 H2O2
- HemH, Protoheme ferro-lyase (ferrochelatase) (COG0276; EC 4.99.1.1): HTSR_RS06535 (WP_070365199.1, 348 aa)
- CysG2, Siroheme synthase (precorrin-2 oxidase/ferrochelatase domain) (COG1648; EC 1.3.1.76): HTSR_RS09005 (WP_070365656.1, 201 aa)
  precorrin-2 + NAD(+) = sirohydrochlorin + NADH + 2 H(+)
Not found in this genome: HemF (COG0408), HemN (COG0635), FldA (COG0716), HemJ (COG1981)
